L-histidine biosynthesis in Amycolatopsis arida

Class: Amino-acid biosynthesis. Proteins placed by automatic annotation (unreviewed entries).

Sub-pathway: L-histidine from 5-phospho-alpha-D-ribose 1-diphosphate
Step 1 of 9: ATP phosphoribosyltransferase (EC 2.4.2.17). Genes: hisG (SAMN05421810_109210, A0A1I5ZHM1)
  1-(5-phospho-beta-D-ribosyl)-ATP + diphosphate = 5-phospho-alpha-D-ribose 1-diphosphate + ATP [RHEA:18473]
Step 2 of 9: phosphoribosyl-ATP diphosphatase (EC 3.6.1.31). Genes: hisE (SAMN05421810_109211, A0A1I5ZHL6)
  1-(5-phospho-beta-D-ribosyl)-ATP + H2O = 1-(5-phospho-beta-D-ribosyl)-5'-AMP + diphosphate + H(+) [RHEA:22828]
Step 3 of 9: phosphoribosyl-AMP cyclohydrolase (EC 3.5.4.19); phosphoribosyl-ATP diphosphatase (EC 3.6.1.31). Genes: hisI (SAMN05421810_106263, A0A1I5XUK3)
  1-(5-phospho-beta-D-ribosyl)-5'-AMP + H2O = 1-(5-phospho-beta-D-ribosyl)-5-[(5-phospho-beta-D-ribosylamino)methylideneamino]imidazole-4-carboxamide [RHEA:20049]
  1-(5-phospho-beta-D-ribosyl)-ATP + H2O = 1-(5-phospho-beta-D-ribosyl)-5'-AMP + diphosphate + H(+) [RHEA:22828]
Step 4 of 9: 1-(5-phosphoribosyl)-5-[(5-phosphoribosylamino)methylideneamino]imidazole-4-carboxamide isomerase (EC 5.3.1.16). Genes: hisA (SAMN05421810_106271, A0A1I5XV45)
  1-(5-phospho-beta-D-ribosyl)-5-[(5-phospho-beta-D-ribosylamino)methylideneamino]imidazole-4-carboxamide = 5-[(5-phospho-1-deoxy-D-ribulos-1-ylimino)methylamino]-1-(5-phospho-beta-D-ribosyl)imidazole-4-carboxamide [RHEA:15469]
Step 5 of 9: imidazole glycerol-phosphate synthase (EC 4.3.2.10). Genes: hisF (SAMN05421810_106265, A0A1I5XUQ6)
  5-[(5-phospho-1-deoxy-D-ribulos-1-ylimino)methylamino]-1-(5-phospho-beta-D-ribosyl)imidazole-4-carboxamide + L-glutamine = D-erythro-1-(imidazol-4-yl)glycerol 3-phosphate + 5-amino-1-(5-phospho-beta-D-ribosyl)imidazole-4-carboxamide + L-glutamate + H(+) [RHEA:24793]
Step 5 of 9: imidazole glycerol-phosphate synthase (EC 4.3.2.10); glutaminase (EC 3.5.1.2). Genes: hisH (SAMN05421810_106273, A0A1I5XVD0)
  5-[(5-phospho-1-deoxy-D-ribulos-1-ylimino)methylamino]-1-(5-phospho-beta-D-ribosyl)imidazole-4-carboxamide + L-glutamine = D-erythro-1-(imidazol-4-yl)glycerol 3-phosphate + 5-amino-1-(5-phospho-beta-D-ribosyl)imidazole-4-carboxamide + L-glutamate + H(+) [RHEA:24793]
  L-glutamine + H2O = L-glutamate + NH4(+) [RHEA:15889]
Step 6 of 9: imidazoleglycerol-phosphate dehydratase (EC 4.2.1.19). Genes: hisB (SAMN05421810_106289, A0A1I5XW26)
  D-erythro-1-(imidazol-4-yl)glycerol 3-phosphate = 3-(imidazol-4-yl)-2-oxopropyl phosphate + H2O [RHEA:11040]
Step 7 of 9: histidinol-phosphate transaminase (EC 2.6.1.9). Genes: hisC (SAMN05421810_106290, A0A1I5XW51)
  L-histidinol phosphate + 2-oxoglutarate = 3-(imidazol-4-yl)-2-oxopropyl phosphate + L-glutamate [RHEA:23744]
Step 8 of 9: histidinol-phosphatase (EC 3.1.3.15); inositol-phosphate phosphatase (EC 3.1.3.25). Genes: SAMN05421810_105192 (A0A1I5WNT4)
  L-histidinol phosphate + H2O = L-histidinol + phosphate [RHEA:14465]
  a myo-inositol phosphate + H2O = myo-inositol + phosphate [RHEA:24056]
Step 9 of 9: histidinol dehydrogenase (EC 1.1.1.23). Genes: hisD (SAMN05421810_106291, A0A1I5XW67)
  L-histidinol + 2 NAD(+) + H2O = L-histidine + 2 NADH + 3 H(+) [RHEA:20641]
